# Cell cycle organisation > mitosis and meiosis > sister chromatid separation > cohesin establishment > N-acetyltransferase cohesin cofactor (CTF7)

Organism: Lolium perenne
Source: MapMan bin assignment (PLAZA 5.0)

Genes assigned to this bin (1):
- V3.Lp_chr2_0G17566

Identifier: 13.3.4.3.3
Parent bin: Cell cycle organisation > mitosis and meiosis > sister chromatid separation > cohesin establishment
